Cell cycle - Caulobacter - Methylovirgula ligni
KEGG pathway mlg04112
Organism: Methylovirgula ligni (Prokaryotes > Bacteria > Alphaproteobacteria > Methylovirgula)
Derived from the reference map by orthology, which does not show that the pathway is active here.
Class: Cellular Processes > Cell growth and death

## Interactions and regulation (reference wiring, genes placed by orthology)
* CWB41_14585 [pleC]/CWB41_14765 [pleC] activates CWB41_12510 [pleD] by phosphorylation.
* CWB41_14585 [pleC]/CWB41_14765 [pleC] inhibits CWB41_11700 [divK]/CWB41_12505 [divK] by dephosphorylation.
* CWB41_14585 [pleC]/CWB41_14765 [pleC] binds CWB41_14915 [divJ].
* CWB41_11700 [divK]/CWB41_12505 [divK] inhibits CWB41_10850 [cckA].
* CWB41_10850 [cckA] activates CWB41_08485 [chpT] by phosphorylation.
* CWB41_08485 [chpT] activates CWB41_08455 [ctrA] by phosphorylation.
* CWB41_08485 [chpT] inhibits CWB41_00045 [cpdR] by phosphorylation.
* CWB41_08455 [ctrA] induces expression of CWB41_11700 [divK]/CWB41_12505 [divK], CWB41_11170 [ftsQ], CWB41_11180 [ftsZ], ftsA, CWB41_10660 [ftsW], murG, CWB41_09710 [ccrM], CWB41_01180 [flp]/CWB41_04310 [flp]/CWB41_15085 [flp] and CWB41_12510 [pleD].
* CWB41_14915 [divJ] activates CWB41_11700 [divK]/CWB41_12505 [divK] and CWB41_12510 [pleD] by phosphorylation.
* CWB41_01115 [dnaA] induces expression of CWB41_12775 [dnaB].
* CWB41_00965 [lon] inhibits CWB41_09710 [ccrM].
* The complex of clpP + CWB41_00970 [clpX] inhibits CWB41_08455 [ctrA].
* The complex of clpP + CWB41_00970 [clpX] inhibits CWB41_00045 [cpdR].

## Genes
* CWB41_00965: endopeptidase La [K01338; EC 3.4.21.53]
* clpP (CWB41_00975): ATP-dependent Clp protease proteolytic subunit [K01358; EC 3.4.21.92]
* CWB41_01115: chromosomal replication initiator protein DnaA [K02313]
* CWB41_12775: replicative DNA helicase [K02314; EC 5.6.2.3]
* CWB41_12510: PleD family two-component system response regulator [K02488; EC 2.7.7.65]
* murG (CWB41_10665): undecaprenyldiphospho-muramoylpentapeptide beta-N-acetylglucosaminyltransferase [K02563; EC 2.4.1.227]
* CWB41_01180: Flp family type IVb pilin [K02651]
* CWB41_04310: Flp family type IVb pilin [K02651]
* CWB41_15085: Flp family type IVb pilin [K02651]
* CWB41_11180: cell division protein FtsZ [K03531]
* CWB41_00970: ATP-dependent Clp protease ATP-binding subunit ClpX [K03544]
* CWB41_10660: cell division protein FtsW [K03588; EC 2.4.99.28]
* CWB41_11170: cell division protein FtsQ [K03589]
* ftsA (CWB41_11175): cell division protein FtsA [K03590]
* CWB41_14585: two-component sensor histidine kinase [K07716; EC 2.7.13.3]
* CWB41_14765: PAS domain-containing sensor histidine kinase [K07716; EC 2.7.13.3]
* CWB41_14915: PAS domain-containing sensor histidine kinase [K11357; EC 2.7.13.3]
* CWB41_11700: response regulator [K11443]
* CWB41_12505: two-component system response regulator [K11443]
* rseP (CWB41_12635): RIP metalloprotease RseP [K11749; EC 3.4.24.-]
* CWB41_09710: modification methylase [K13581; EC 2.1.1.72]
* CWB41_08455: DNA-binding response regulator [K13584]
* CWB41_10850: hybrid sensor histidine kinase/response regulator [K13587; EC 2.7.13.3]
* CWB41_08485: histidine phosphotransferase [K13588]
* CWB41_00045: response regulator [K13589]
